One subsystem of EMBL GEMs Marinomonas fungiae JCM 18476, a genome-scale metabolic model of Marinomonas fungiae JCM 18476: 20 reactions and 27 genes.
The model file names no subsystems; reactions are grouped by the subsystem or pathway that their identifiers have in BiGG, VMH, KEGG or MetaCyc, so a group may be only a fragment of its pathway.

1. 3-deoxy-D-arabino-heptulosonate 7-phosphate synthetase, EC 2.5.1.54
   D-Erythrose 4-phosphate + H2O + Phosphoenolpyruvate → 2-Dehydro-3-deoxy-D-arabino-heptonate 7-phosphate + Phosphate  (cytosol)
   Genes: WP_055462376.1 or WP_055464284.1

2. 3-dehydroquinate synthase, EC 4.2.3.4
   2-Dehydro-3-deoxy-D-arabino-heptonate 7-phosphate → 3-Dehydroquinate + Phosphate  (cytosol)
   Genes: WP_055463561.1

3. 3-dehydroquinate dehydratase, irreversible, EC 4.2.1.10
   3-Dehydroquinate → 3-Dehydroshikimate + H2O  (cytosol)
   Genes: WP_055463604.1

4. Shikimate dehydrogenase, EC 1.1.1.282
   3-Dehydroshikimate + H+ + NADPH ⇌ NADP+ + Shikimate  (cytosol)
   Genes: WP_055462502.1 or WP_082443762.1

5. Shikimate kinase, EC 2.7.1.71
   ATP + Shikimate → ADP + H+ + Shikimate 5-phosphate  (cytosol)
   Genes: WP_055463560.1

6. 3-phosphoshikimate 1-carboxyvinyltransferase, EC 2.5.1.19
   Phosphoenolpyruvate + Shikimate 5-phosphate ⇌ 5-O-(1-Carboxyvinyl)-3-phosphoshikimate + Phosphate  (cytosol)
   Genes: WP_055461360.1 or WP_055462427.1

7. Chorismate synthase, EC 4.2.3.5
   5-O-(1-Carboxyvinyl)-3-phosphoshikimate → Chorismate + Phosphate  (cytosol)
   Genes: WP_055462442.1

8. Anthranilate synthase, EC 4.1.3.27
   Chorismate + L-Glutamine → Anthranilate + L-Glutamate + H+ + Pyruvate  (cytosol)
   Genes: WP_055464553.1 or WP_055464554.1 or (WP_055464553.1 and WP_055464554.1)

9. Anthranilate phosphoribosyltransferase, EC 2.4.2.18
   Anthranilate + 5-Phospho-alpha-D-ribose 1-diphosphate → Diphosphate + N-(5-Phospho-D-ribosyl)anthranilate  (cytosol)
   Genes: WP_055461323.1 or WP_055463797.1 or WP_055464553.1 or WP_055464554.1

10. Phosphoribosylanthranilate isomerase (irreversible), EC 5.3.1.24
   N-(5-Phospho-D-ribosyl)anthranilate → 1-(2-Carboxyphenylamino)-1-deoxy-D-ribulose 5-phosphate  (cytosol)
   Genes: WP_055462351.1

11. Indole-3-glycerol-phosphate synthase, EC 4.1.1.48
   1-(2-Carboxyphenylamino)-1-deoxy-D-ribulose 5-phosphate + H+ → C'-(3-Indolyl)-glycerol 3-phosphate + CO2 + H2O  (cytosol)
   Genes: WP_055463796.1

12. Tryptophan synthase (indoleglycerol phosphate), EC 4.2.1.20
   C'-(3-Indolyl)-glycerol 3-phosphate + L-Serine → Glyceraldehyde 3-phosphate + H2O + L-Tryptophan  (cytosol)
   Genes: WP_055463214.1 or (WP_055462352.1 and WP_055462353.1) or (WP_055463214.1 and WP_055463215.1)

13. Tryptophan synthase (indoleglycerol phosphate), EC 4.2.1.20
   C'-(3-Indolyl)-glycerol 3-phosphate → Glyceraldehyde 3-phosphate + Indole  (cytosol)
   Genes: WP_055462353.1 or WP_055463215.1 or (WP_055463214.1 and WP_055463215.1)

14. Tryptophan synthase (indole), EC 4.2.1.20
   Indole + L-Serine → H2O + L-Tryptophan  (cytosol)
   Genes: WP_055462352.1 or WP_055463214.1 or (WP_055463214.1 and WP_055463215.1)

15. Phenylalanine transaminase, EC 2.6.1.9
   2-Oxoglutarate + L-Phenylalanine ⇌ L-Glutamate + Phenylpyruvate  (cytosol)
   Genes: WP_055461897.1 or WP_055462604.1 or WP_055462861.1 or WP_055463325.1 or WP_055463486.1

16. Tyrosine transaminase, EC 2.6.1.1, 2.6.1.5, 2.6.1.57
   2-Oxoglutarate + L-Tyrosine ⇌ 3-(4-Hydroxyphenyl)pyruvate + L-Glutamate  (cytosol)
   Genes: WP_055461897.1 or WP_055462604.1 or WP_055462861.1 or WP_055463325.1

17. Indolepyruvate ferredoxin oxidoreductase (phenylpyvurate)
   CoA + Phenylpyruvate + Ferredoxin (oxidized form 4:2) ⇌ CO2 + H+ + Phenylacetyl-CoA + Ferredoxin (reduced form 4:2)  (cytosol)

18. Chorismate mutase, EC 5.4.99.5
   Chorismate → Prephenate  (cytosol)
   Genes: WP_055461361.1

19. Prephenate dehydrogenase, EC 1.3.1.12
   NAD+ + Prephenate → 3-(4-Hydroxyphenyl)pyruvate + CO2 + NADH  (cytosol)
   Genes: WP_055461360.1

20. Prephenate dehydratase, EC 4.2.1.91
   H+ + Prephenate → CO2 + H2O + Phenylpyruvate  (cytosol)
   Genes: WP_055461361.1 or WP_055461454.1

Subsystem: Tyrosine, Tryptophan, and Phenylalanine Metabolism